Pathway: Peroxisome - Polaribacter cellanae
KEGG pathway pcea04146
Organism: Polaribacter cellanae (Prokaryotes > Bacteria > Bacteroidota > Polaribacter)
The steps and any description are KEGG's general ones. This genome's genes are matched to them by orthology.
Only part of this genome's gene assignments is listed here.
Class: Cellular Processes > Transport and catabolism

[Genes]
  J3359_18160: NADP-dependent isocitrate dehydrogenase [K00031; EC 1.1.1.42]
  J3359_15895: mevalonate kinase [K00869; EC 2.7.1.36]
  J3359_04040: hydroxymethylglutaryl-CoA lyase [K01640; EC 4.1.3.4]
  J3359_01555: long-chain fatty acid--CoA ligase [K01897; EC 6.2.1.3]
  J3359_07115: superoxide dismutase [K04564; EC 1.15.1.1]
  J3359_16130: superoxide dismutase family protein [K04565; EC 1.15.1.1]
